Histidine metabolism in Pedobacter glucosidilyticus DSM 23534
Subsystem of EMBL GEMs Pedobacter glucosidilyticus DSM 23534, a genome-scale metabolic model of Pedobacter glucosidilyticus DSM 23534. It holds 9 reactions and 8 genes.
The model file names no subsystems; reactions are grouped by the subsystem or pathway that their identifiers have in BiGG, VMH, KEGG or MetaCyc, so a group may be only a fragment of its pathway.

1. Imidazoleglycerol-phosphate dehydratase (IGPDH), EC 4.2.1.19
   D-erythro-1-(Imidazol-4-yl)glycerol 3-phosphate => H2O + 3-(Imidazol-4-yl)-2-oxopropyl phosphate  (cytosol)
   Genes: WP_026902467.1

2. Histidinol-phosphate transaminase (HSTPT), EC 2.6.1.9
   L-Glutamate + 3-(Imidazol-4-yl)-2-oxopropyl phosphate => 2-Oxoglutarate + L-Histidinol phosphate  (cytosol)
   Genes: WP_036691432.1

3. Histidinol-phosphatase (HISTP), EC 3.1.3.15
   H2O + L-Histidinol phosphate => L-Histidinol + Phosphate  (cytosol)
   Genes: WP_026902467.1 or WP_026904922.1

4. Histidinol dehydrogenase (HISTD), EC 1.1.1.23
   H2O + L-Histidinol + 2 NAD+ => 3 H+ + L-Histidine + 2 NADH  (cytosol)
   Genes: WP_026902465.1

5. Phosphoribosylpyrophosphate synthetase (PRPPS), EC 2.7.6.1
   ATP + Alpha-D-Ribose 5-phosphate <=> AMP + H+ + 5-Phospho-alpha-D-ribose 1-diphosphate  (cytosol)
   Genes: WP_026904366.1

6. ATP phosphoribosyltransferase (ATPPRT), EC 2.4.2.17
   ATP + 5-Phospho-alpha-D-ribose 1-diphosphate => Diphosphate + 1-(5-Phosphoribosyl)-ATP  (cytosol)
   Genes: WP_026902464.1

7. Phosphoribosyl-ATP pyrophosphatase (PRATPP), EC 3.6.1.31
   H2O + 1-(5-Phosphoribosyl)-ATP => H+ + Diphosphate + 1-(5-Phosphoribosyl)-AMP  (cytosol)
   Genes: WP_026902465.1 or WP_081659151.1

8. Phosphoribosyl-AMP cyclohydrolase (PRAMPC), EC 3.5.4.19
   H2O + 1-(5-Phosphoribosyl)-AMP => 1-(5-Phosphoribosyl)-5-[(5-phosphoribosylamino)methylideneamino]imidazole-4-carboxamide  (cytosol)
   Genes: WP_026902465.1 or WP_081659151.1

9. 1-(5-phosphoribosyl)-5-[(5-phosphoribosylamino)methylideneamino)imidazole-4-carboxamide isomerase (PRMICI), EC 5.3.1.16
   1-(5-Phosphoribosyl)-5-[(5-phosphoribosylamino)methylideneamino]imidazole-4-carboxamide <=> 5-[(5-phospho-1-deoxyribulos-1-ylamino)methylideneamino]-1-(5-phosphoribosyl)imidazole-4-carboxamide  (cytosol)
   Genes: WP_026902469.1